Organism: Marchantia polymorpha
Source: MapMan bin assignment (MapMan store resource 538)

Genes assigned to this bin (1):
- mapoly0015s0189

MapMan bin: Protein translocation > nucleus > nucleocytoplasmic transport > nuclear transport receptor activities > transport karyopherin (XPO5)
Identifier: 23.5.2.1.11
Parent bin: Protein translocation > nucleus > nucleocytoplasmic transport > nuclear transport receptor activities
